Purine Degradation (PW471573)

Organism: Megasphaera elsdenii DSM 20460
Category: Metabolic
Propagated by homology from PW001887

Summary
Pseudouridine is phosphorylated by interacting with atp and a psuK resulting in the release of an ADP, a hydrogen ion and a pseudouridine 5'-phosphate. The latter compound then reacts with water through a pseudouridine 5'-phosphate glycosidase resulting in the release of a uracil and D-ribofuranose 5-phosphate

Proteins
2-dehydro-3-deoxygluconokinase; Alanine--tRNA ligase

Genes in the diagram
MELS_0557, alaS, MELS_0896, MELS_0979

Compounds and other labels in the diagram
Adenosine diphosphate; Adenosine triphosphate; D-ribofuranose 5-phosphate 	; Hydrogen Ion; Phosphate; Pseudouridine; Pseudouridine 5'-phosphate; Uracil; Uridine 5'-monophosphate; Water